Glycosylphosphatidylinositol-anchor biosynthesis in Scopus umbretta

Class: Glycolipid biosynthesis. Proteins placed by automatic annotation (unreviewed entries).

Member: phosphatidylinositol N-acetylglucosaminyltransferase (EC 2.4.1.198). Genes: Piga (SCOUMB_R06493, A0A7L4HXC1)
  a 1,2-diacyl-sn-glycero-3-phospho-(1D-myo-inositol) + UDP-N-acetyl-alpha-D-glucosamine = a 6-(N-acetyl-alpha-D-glucosaminyl)-1-(1,2-diacyl-sn-glycero-3-phospho)-1D-myo-inositol + UDP + H(+) [RHEA:14789]
Other members. Genes: Pigx (SCOUMB_R02861, A0A7L4HGY9), Pigk (SCOUMB_R09525, A0A7L4HNA9), Pigp (SCOUMB_R11002, A0A7L4HNL6), Pigv (SCOUMB_R00376, A0A7L4HNR3), Pigh (SCOUMB_R10550, A0A7L4HP30), Pigf (SCOUMB_R09584, A0A7L4HQV7), Pigu (SCOUMB_R09543, A0A7L4HZ34), Pigl (SCOUMB_R01456, A0A7L4I5I5), Pigs (SCOUMB_R08734, A0A7L4I975), Pigw (SCOUMB_R01051, A0A7L4IF24), Pigc (SCOUMB_R04601, A0A7L4IG07)
